A KEGG organism pathway
Organism: Paraburkholderia caledonica (Prokaryotes > Bacteria > Betaproteobacteria > Paraburkholderia)
Derived from the reference map by orthology, which does not show that the pathway is active here.
Only part of this genome's gene assignments is listed here.

## Reactions
  Homogentisate => 4-Maleylacetoacetate. Homogentisate + Oxygen <=> 4-Maleylacetoacetate (R02519, EC 1.13.11.5). Catalysed by homogentisate 1,2-dioxygenase: CUJ87_02525.
  4-Maleylacetoacetate <=> 4-Fumarylacetoacetate (R03181, EC 5.2.1.2). Catalysed by maleylacetoacetate isomerase: maiA (CUJ87_01555).
  4-Fumarylacetoacetate => Fumarate + Acetoacetate. Acetoacetate + Fumarate <=> 4-Fumarylacetoacetate + H2O (R01364, EC 3.7.1.2). Catalysed by fumarylacetoacetase: fahA (CUJ87_02530), fahA (CUJ87_20625).
  Lactoyl-CoA => (S)-Lactate. Lactoyl-CoA + Acetate <=> (S)-Lactate + Acetyl-CoA (R05508, EC 2.8.3.1). Catalysed by propionate CoA-transferase: CUJ87_25260, CUJ87_25305.
  Acrylonitrile => Acrylamide. Acrylamide <=> Acrylonitrile + H2O (R05379, EC 4.2.1.84). Catalysed by nitrile hydratase subunit alpha: nthA (CUJ87_30805); nitrile hydratase subunit beta: nthB (CUJ87_30800).
  Acrylamide => Acrylic acid. Acrylic acid + Ammonia <=> Acrylamide + H2O (R05551, EC 3.5.1.4). Catalysed by amidase: CUJ87_00730, CUJ87_03480, CUJ87_03555, CUJ87_11060, CUJ87_20880, CUJ87_25175.
  Phenylacetonitrile => 2-Phenylacetamide. Phenylacetonitrile + H2O <=> 2-Phenylacetamide (R07854, EC 4.2.1.84). Catalysed by nitrile hydratase subunit alpha: nthA; nitrile hydratase subunit beta: nthB.
  2-Phenylacetamide => Phenylacetic acid. 2-Phenylacetamide + H2O <=> Phenylacetic acid + Ammonia (R02540, EC 3.5.1.4). Catalysed by amidase: CUJ87_00730, CUJ87_03480, CUJ87_03555, CUJ87_11060, CUJ87_20880, CUJ87_25175.
  Phenylacetonitrile => Phenylacetic acid. Phenylacetonitrile + 2 H2O <=> Phenylacetic acid + Ammonia (R07855, EC 3.5.5.1). Catalysed by nitrilase: CUJ87_25880.

This pathway is Styrene degradation - Paraburkholderia caledonica.
KEGG pathway pcj00643
Class: Metabolism > Xenobiotics biodegradation and metabolism
